One subsystem of EMBL GEMs Streptoalloteichus hindustanus DSM 44523, a genome-scale metabolic model of Streptoalloteichus hindustanus DSM 44523: 12 reactions and 3 genes.
The model file names no subsystems; reactions are grouped by the subsystem or pathway that their identifiers have in BiGG, VMH, KEGG or MetaCyc, so a group may be only a fragment of its pathway.

reaction | equation | compartment | EC | gene rule | PMID
4-hydroxybenzaldehyde transport via diffusion (extracellular to periplasm) | 4-Hydroxybenzaldehyde [extracellular space] <=> 4-Hydroxybenzaldehyde [periplasm] | several | - | WP_073479386.1 | -
4-Hydroxybenzoate transport (extracellular) | 4-Hydroxybenzoate [extracellular space] <=> 4-Hydroxybenzoate [periplasm] | several | - | WP_073479386.1 | -
Arsenate transporter (extracellular to periplasm) | Arsenate [extracellular space] <=> Arsenate [periplasm] | several | - | WP_073479386.1 | -
Benzoate transport via diffusion (extracellular to periplasm) | Benzoate [extracellular space] <=> Benzoate [periplasm] | several | - | WP_073479386.1 | -
CHOLS LPAREN ex RPAREN | Choline sulfate [extracellular space] <=> Choline sulfate [periplasm] | several | - | WP_073483182.1 | -
Fe-enterobactin transport via ton system (extracellular) | Fe-enterobactin [extracellular space] + H+ [periplasm] => H+ [cytosol] + Fe-enterobactin [periplasm] | several | - | - | -
Guanine transport via diffusion (extracellular to periplasm) | Guanine [extracellular space] <=> Guanine [periplasm] | several | - | WP_073479386.1 | -
4-hydroxyphenylacetate transport via diffusion (extracellular to periplasm) | 4-Hydroxyphenylacetate [extracellular space] <=> 4-Hydroxyphenylacetate [periplasm] | several | - | WP_083960005.1 | -
Nitrogen exchange, diffusion (extra-organism to periplasm) | Nitrogen [extracellular space] <=> Nitrogen [periplasm] | several | - | WP_073479386.1 | -
Oxalate:Formate antiporter (extracellular to periplasm) | Oxalate [extracellular space] <=> Oxalate [periplasm] | several | - | WP_073479386.1 | -
Protoheme transport irreversible out via diffusion (periplasm to extracellular) | Protoheme [periplasm] => Protoheme [extracellular space] | several | - | - | -
Toluene  outer membrane porin transport | Toluene [extracellular space] <=> Toluene [periplasm] | several | - | WP_073479386.1 | -

Subsystem: Transport, Outer Membrane